L-asparagine biosynthesis in Cyclobacterium marinum DSM 745

Class: Amino-acid biosynthesis. Proteins placed by automatic annotation (unreviewed entries).

Sub-pathway: L-asparagine from L-aspartate (ammonia route)
Step 1 of 1: aspartate--ammonia ligase (EC 6.3.1.1). Genes: asnA (Cycma_2861, G0J2L6)
  L-aspartate + NH4(+) + ATP = L-asparagine + AMP + diphosphate + H(+) [RHEA:11372]
